Target: Pou2f1
Organism: Mus musculus (translated from human by orthology)
Evidence: text mining, prediction, high-throughput screens or automatic expansion of pathway diagrams; not curated as such by hand
Identifier: P25425
Protein name: POU domain, class 2, transcription factor 1

Text-mined or predicted regulation:
- Phosphorylation at Thr271 by Cdk7 [PhosphoNetworks]
- Phosphorylation at Ser336 by Nek6 [Sparser; PMID 21897860, 25937278]
- Phosphorylation at Ser388 by Prkacb [KEA; PMID 17570479]
- Phosphorylation at Ser451 by Cdk1 [KEA; PMID 17570479]; Cdk7 [PhosphoNetworks]